One subsystem of 2008672.3 (emmamglass/ProbioticsAndWomensHealth), a genome-scale metabolic model of Avrilella dinanensis: 23 reactions and 28 genes.
The model file names no subsystems; reactions are grouped by the subsystem or pathway that their identifiers have in BiGG, VMH, KEGG or MetaCyc, so a group may be only a fragment of its pathway.
Gene identifiers with a prefix, such as myr:MYRA21_1478, appear to be sequence matches in KEGG and can belong to other species.

1. Cystathionine gamma-lyase, EC 4.4.1.1
   Cystathionine + H2O → NH3 + L-Cysteine + 2-Oxobutyrate  (cytosol)
   Genes: myr:MYRA21_1478 or fki:FK004_03850

2. L-Serine Hydro-Lyase (Adding Hydrogen Sulfide, L-Cysteine-Forming), EC 4.2.1.22
   L-Serine + H+ + H2S ⇌ H2O + L-Cysteine  (cytosol)
   Genes: fki:FK004_14410 or ebv:F0358_08915

3. L-O-Phosphoserine phosphohydrolase, EC 3.1.3.3
   phosphoserine + H2O → Phosphate + L-Serine  (cytosol)
   Genes: ebv:F0358_15190

4. L-Serine Ammonia-Lyase, EC 4.2.1.13, 4.3.1.17, 4.3.1.19
   L-Serine → NH3 + Pyruvate  (cytosol)
   Genes: myr:MYRA21_2307

5. CYSTATHIONINE-BETA-SYNTHASE-RXN, EC 4.2.1.22
   L-Serine + Homocysteine ⇌ (2R)-2-azaniumyl-4-{[(2R)-2-azaniumyl-2-carboxylatoethyl]sulfanyl}butanoate + H2O  (cytosol)
   Genes: fki:FK004_14410 or ebv:F0358_08915

6. Cdp-Diacylglycerol:L-Serine 3-Phosphatidyltransferase, EC 2.7.8.8
   L-Serine + CDP-diacylglycerol ⇌ CMP + H+ + ps_BS  (cytosol)
   Genes: mpw:MPR_2980

7. 5,10-Methylenetetrahydrofolate:glycine hydroxymethyltransferase, EC 2.1.2.1
   L-Serine + Tetrahydrofolate ⇌ H2O + Glycine + 5-10-Methylenetetrahydrofolate  (cytosol)
   Genes: fki:FK004_15250

8. Acetyl-Coa:Glycine C-Acetyltransferase, EC 2.3.1.29
   Acetyl-CoA + Glycine ⇌ L-2-Amino-acetoacetate + CoA  (cytosol)
   Genes: fse:DI487_00950 or falb:HYN59_03665

9. L-Threonine:NAD+ oxidoreductase, EC 1.1.1.103
   L-Threonine + NAD ⇌ NADH + H+ + L-2-Amino-acetoacetate  (cytosol)
   Genes: fek:C1H87_02770

10. Glycine-Cleavage Complex (Lipoylprotein), Mitochondrial, EC 1.4.4.2
   Glycine + H+ + Lipoylprotein ⇌ CO2 + S-Aminomethyldihydrolipoylprotein  (cytosol)
   Genes: fpsz:AMR72_13315

11. S-Aminomethyldihydrolipoylprotein:(6S)-Tetrahydrofolate Aminomethyltransferase (Ammonia-Forming), EC 2.1.2.10
   S-Aminomethyldihydrolipoylprotein + Tetrahydrofolate ⇌ NH3 + 5-10-Methylenetetrahydrofolate + Dihydrolipolprotein  (cytosol)
   Genes: fsn:GS03_02189

12. dihydrolipoylprotein:NAD+ oxidoreductase, EC 1.8.1.4
   Dihydrolipolprotein + NAD ⇌ Lipoylprotein + NADH + H+  (cytosol)
   Genes: falb:HYN59_14410 or fin:KQS_04140

13. R09800, EC 3.5.4.44
   Ectoine + H2O ⇌ (2S)-2-acetamido-4-aminobutanoate  (cytosol)
   Genes: kpul:GXN76_11640

14. N2-acetyl-L-2,4-diaminobutanoate amidohydrolase, EC 3.5.1.-, 3.5.1.125
   H2O + (2S)-2-acetamido-4-aminobutanoate ⇌ Acetate + L-2,4-Diaminobutyrate  (cytosol)
   Genes: echi:FKX85_16955

15. L-2,4-diaminobutyrate:2-oxoglutarate 4-aminotransferase, EC 2.6.1.-, 2.6.1.76
   L-Glutamate + L-Aspartate4-semialdehyde ⇌ 2-Oxoglutarate + L-2,4-Diaminobutyrate  (cytosol)
   Genes: mmob:F6R98_00885

16. 3Php Transaminase, EC 2.6.1.52
   2-Oxoglutarate + phosphoserine ⇌ L-Glutamate + 3-Phosphonooxypyruvate  (cytosol)
   Genes: fbe:FF125_12510

17. Phosphoglycerate Dehydrogenase, EC 1.1.1.95
   NAD + 3-Phosphoglycerate ⇌ 3-Phosphonooxypyruvate + NADH + H+  (cytosol)
   Genes: pob:LPB03_10685 or fat:DVK85_06060

18. Homoserine Dehydrogenase, EC 1.1.1.3
   L-Homoserine + NAD ⇌ L-Aspartate4-semialdehyde + NADH + H+  (cytosol)
   Genes: myr:MYRA21_1476

19. Homoserine Dehydrogenase, EC 1.1.1.3
   NADP + L-Homoserine ⇌ NADPH + H+ + L-Aspartate4-semialdehyde  (cytosol)
   Genes: myr:MYRA21_1476

20. Aspartate-Semialdehyde Dehydrogenase, EC 1.2.1.11
   NADPH + H+ + 4-Phospho-L-aspartate ⇌ NADP + Phosphate + L-Aspartate4-semialdehyde  (cytosol)
   Genes: grs:C7S20_05330 or kci:CKCE_0405

21. Aspartate Kinase, EC 2.7.2.4
   ATP + L-Aspartate ⇌ 4-Phospho-L-aspartate + ADP  (cytosol)
   Genes: myr:MYRA21_1476 or mpw:MPR_0197 or mod:AS202_09320

22. Creatine amidinohydrolase, EC 3.5.3.3
   Creatine + H2O → Sarcosine + Urea  (cytosol)
   Genes: apm:HIMB5_00002710

23. O-Phospho-L-homoserine phospho-lyase (adding water), EC 4.2.3.1, 4.2.99.2
   O-Phospho-L-homoserine + H2O → Phosphate + L-Threonine  (cytosol)
   Genes: cfm:BJL90_20215

Subsystem: Glycine, serine and threonine metabolism